O-glycan degradation in Salmonella enterica subsp enterica serovar Typhimurium str TN061786
Subsystem of AGORA2 Salmonella enterica subsp enterica serovar Typhimurium str TN061786, a genome-scale metabolic model of Salmonella enterica subsp enterica serovar Typhimurium str TN061786, version 2.01. It holds 5 reactions and 4 genes.

1. GD1b synthase
   CMP-N-acetyl-beta-neuraminate(2-) + ganglioside GM1 ⇌ CMP + GD1b + H+  (cytosol)
   Genes: WP_000348074.1 or AX02_RS06025

2. GD2 synthase
   N-Acetyl-D-galactosaminyl-1,4-beta-N-acetylneuraminyl-2,3-alpha-D- galactosyl-1,4-beta-D-glucosylceramide + CMP-N-acetyl-beta-neuraminate(2-) ⇌ CMP + GD2 + H+  (cytosol)
   Genes: AX02_RS06025 or WP_000348074.1

3. GQ1 synthase
   CMP-N-acetyl-beta-neuraminate(2-) + GT1a ⇌ CMP + GQ1 + H+  (cytosol)
   Genes: AX02_RS06025 or WP_000348074.1

4. GT1b synthase
   CMP-N-acetyl-beta-neuraminate(2-) + N-acetylneuraminosyl-D-galactosyl-N-acetyl-D-galactosaminyl-(N-acetylneuraminosyl)-D-galactosyl-D-glucosylceramide dianion ⇌ CMP + GT1b + H+  (cytosol)
   Genes: AX02_RS06025 or WP_000348074.1

5. Sialidase, Cytosol (Neu2)
   GT1b + H2O → N-acetylneuraminate + GD1b  (cytosol)
   Genes: AX02_RS24205 or WP_000871560.1

Genes: WP_000348074.1, AX02_RS06025, AX02_RS24205, WP_000871560.1